L-homocysteine biosynthesis in Drechmeria coniospora

Class: Amino-acid biosynthesis. Proteins placed by automatic annotation (unreviewed entries).

Sub-pathway: L-homocysteine from S-adenosyl-L-homocysteine
Step 1 of 1: adenosylhomocysteinase (EC 3.13.2.1). Genes: DCS_03935 (A0A151GIM4)
  S-adenosyl-L-homocysteine + H2O = L-homocysteine + adenosine [RHEA:21708]
